Tyrosine metabolism in Streptomyces azureus ATCC 14921
Subsystem of EMBL GEMs Streptomyces azureus ATCC 14921, a genome-scale metabolic model of Streptomyces azureus ATCC 14921. It holds 6 reactions and 7 genes.
The model file names no subsystems; reactions are grouped by the subsystem or pathway that their identifiers have in BiGG, VMH, KEGG or MetaCyc, so a group may be only a fragment of its pathway.

reaction | equation | compartment | EC | gene rule | PMID
4 Hydroxyphenylpyruvateoxygen oxidoreductase | 3-(4-Hydroxyphenyl)pyruvate + O2 -> CO2 + Homogentisate | cytosol | 1.13.11.27 | WP_059421394.1 | -
Homogentisateoxygen 1 2 oxidoreductase  decyclizing | O2 + Homogentisate -> H+ + 4 Maleylacetoacetate | cytosol | 1.13.11.5 | WP_059422378.1 | -
Maleylacetoacetate isomerase | 4 Maleylacetoacetate -> 4 Fumarylacetoacetate | cytosol | 5.2.1.2 | - | -
Fumarylacetoacetase | H2O + 4 Fumarylacetoacetate -> Acetoacetate + Fumarate + H+ | cytosol | 3.7.1.2 | WP_059422921.1 or WP_059424668.1 | -
5 carboxymethyl 2 hydroxymuconate delta isomerase | 5-Carboxymethyl-2-hydroxymuconate -> 5-Carboxy-2-oxohept-3-enedioate | cytosol | 5.3.3.10 | - | -
2-hydroxyhepta-2,4-diene-1,7-dioate isomerase | 2-Hydroxyhepta-2-4-dienedioate <-> 2-Oxohept-3-ene-1,7-dioate | cytosol | - | WP_059414327.1 or WP_059422033.1 or WP_059423916.1 | -